A KEGG organism pathway
Organism: Treponema sp. OMZ 838 (Prokaryotes > Bacteria > Spirochaetota > Treponema)
Genes are placed on KEGG's reference pathway by orthology. The organism may not use every step.

Reactions
1-Acyl-sn-glycerol 3-phosphate => Phosphatidate. Phosphatidate + CoA <=> 1-Acyl-sn-glycerol 3-phosphate + Acyl-CoA (R02241, EC 2.3.1.51). Catalysed by 1-acyl-sn-glycerol-3-phosphate acyltransferase: JO41_07660.
Glycerol => sn-Glycerol 3-phosphate. ATP + Glycerol <=> ADP + sn-Glycerol 3-phosphate (R00847, EC 2.7.1.30). Catalysed by glycerol kinase: glpK (JO41_08615).
1,2-Diacyl-sn-glycerol => 1,2-Diacyl-3-alpha-D-glucosyl-sn-glycerol. UDP-glucose + 1,2-Diacyl-sn-glycerol <=> UDP + 1,2-Diacyl-3-alpha-D-glucosyl-sn-glycerol (R10850, EC 2.4.1.337). Catalysed by 1,2-diacylglycerol 3-alpha-glucosyltransferase: JO41_05225.
D-Glyceraldehyde <=> D-Glycerate. D-Glyceraldehyde + NAD+ + H2O <=> D-Glycerate + NADH + H+ (R01752, EC 1.2.1.3). Catalysed by aldehyde dehydrogenase (NAD+): JO41_08820.

This pathway is Glycerolipid metabolism - Treponema sp. OMZ 838.
KEGG pathway trm00561
Class: Metabolism > Lipid metabolism
